Organism: Simocephalus serrulatus. Proteins placed by automatic annotation (unreviewed entries).

Sub-pathway: D-ribose 5-phosphate from D-ribulose 5-phosphate (non-oxidative stage)
Step 1 of 1: ribose-5-phosphate isomerase (EC 5.3.1.6). Genes: EOG090X0ACL (A0A4Y7NPI9)
  aldehydo-D-ribose 5-phosphate = D-ribulose 5-phosphate [RHEA:14657]

Pathway: pentose phosphate pathway (carbohydrate degradation) in Simocephalus serrulatus.
